lupeol biosynthesis

Organism: Rosa chinensis
Source: RchinensisCyc enzyme list, placed on PMN pathways by enzyme name (computationally predicted pathway/genome database)

Identifier: PWY-112
Pathway class: Triterpenoid Biosynthesis
Evidence in the reference record: experimental
References: PMID 10930257, 9883589

Summary (from the reference record of this pathway):
General Information: Thousands of nonsteroidal triterpenes have been identified and, in spite of their elusive functions, the ubiquity of these compounds among higher plants implies that they are essential. Lupeol is a pentacyclic triterpene present in plants but not fungi and animals. Lupeol displays anti-inflammatory properties when administered to rats, yet, unlike other non-steroidal anti-inflammatory drugs, had no antinociceptive, anti-pyretic and ulcerogenic actions [PMID 11378285]. Lupeol was also reported to be involved in apoptosis [PMID 14719056]. Key Notes on the Enzymes: Lupeol is synthesized by oxidosqualene cyclases from oxidosqualene. These enzymes catalyze the cyclization, rearrangement and deprotonation of oxidosqualene to simultaneously form a variety of triterpene compounds in varying amounts. The first lupeol synthase identified from Arabidopsis thaliana was thus shown to catalyze the formation of -not only- lupeol but lupan-3β,20-diol, β-amyrin, germanicol, taraxasterol and Ψ-taraxasterol [PMID 10930257].

Reaction steps:
1. (3S)-2,3-epoxy-2,3-dihydrosqualene => lupeol (EC 5.4.99.41; RXN-111)
   enzyme: lupeol synthase, encoded by RcHm_v2.0_Chr4g0385071, RcHm_v2.0_Chr4g0385101

Genes (2): RcHm_v2.0_Chr4g0385071, RcHm_v2.0_Chr4g0385101
